Organism: Setaria viridis
Source: MapMan bin assignment (PLAZA 5.0)

Genes assigned to this bin (1):
- LOC117861175 (tryptophan synthase beta chain 1)

MapMan bin: Amino acid metabolism > biosynthesis > shikimate family > tryptophan > tryptophan synthase heterodimer > subunit beta
Identifier: 4.1.5.3.5.2
Parent bin: Amino acid metabolism > biosynthesis > shikimate family > tryptophan > tryptophan synthase heterodimer
